A KEGG organism pathway
Organism: Pyrenophora tritici-repentis (Eukaryotes > Fungi > Ascomycetes > Dothideomycetes)
Derived from the reference map by orthology, which does not show that the pathway is active here.

[Genes]
  PtrM4_099090 (6341670): (RefSeq) ATP-synt-Eps domain containing protein [K02725; EC 3.4.25.1]
  PtrM4_107310 (6343973): (RefSeq) PRE1, 20S proteasome [K02726; EC 3.4.25.1]
  PtrM4_031720 (6347003): (RefSeq) PRE1, 20S proteasome [K02727; EC 3.4.25.1]
  PtrM4_050320 (6344792): (RefSeq) PRE1, 20S proteasome [K02728; EC 3.4.25.1]
  PtrM4_092500 (6342262): (RefSeq) PRE1, 20S proteasome [K02729; EC 3.4.25.1]
  PtrM4_017750 (6339851): (RefSeq) PRE1, 20S proteasome [K02730; EC 3.4.25.1]
  PtrM4_127560 (6347811): (RefSeq) PRE1, 20S proteasome [K02731; EC 3.4.25.1]
  PtrM4_063740 (6341013): (RefSeq) PRE1, 20S proteasome [K02732; EC 3.4.25.1]
  PtrM4_063720 (6341011): (RefSeq) PRE1, 20S proteasome [K02734; EC 3.4.25.1]
  PtrM4_031690 (6347000): (RefSeq) PRE1, 20S proteasome [K02735; EC 3.4.25.1]
  PtrM4_063760 (6341015): (RefSeq) hypothetical protein [K02736; EC 3.4.25.1]
  PtrM4_025610 (6338755): (RefSeq) PRE1, 20S proteasome [K02737; EC 3.4.25.1]
  PtrM4_064940 (6341128): (RefSeq) PRE1, 20S proteasome [K02738; EC 3.4.25.1]
  PtrM4_049280 (6344703): (RefSeq) PRE1, 20S proteasome [K02739; EC 3.4.25.1]
  PtrM4_036930 (6347475): 26S proteasome regulatory subunit N1 [K03028]
  PtrM4_137190 (6346198): 26S proteasome regulatory subunit N10 [K03029]
  PtrM4_080430 (6348926): 26S proteasome regulatory subunit N11 [K03030]
  PtrM4_022710 (6339927): 26S proteasome regulatory subunit N12 [K03031]
  PtrM4_039230 (6345704): 26S proteasome regulatory subunit N2 [K03032]
  PtrM4_029840 (6349915): 26S proteasome regulatory subunit N3 [K03033]
  PtrM4_043830 (6345283): 26S proteasome regulatory subunit N5 [K03035]
  PtrM4_027940 (6339940): 26S proteasome regulatory subunit N6 [K03036]
  PtrM4_049830 (6344752): 26S proteasome regulatory subunit N7 [K03037]
  PtrM4_092560 (6342255): 26S proteasome regulatory subunit N8 [K03038]
  PtrM4_069190 (6341519): 26S proteasome regulatory subunit N9 [K03039]
  PtrM4_135040 (6346396): 26S proteasome regulatory subunit T1 [K03061]
  PtrM4_009550 (6340221): 26S proteasome regulatory subunit T2 [K03062]
  PtrM4_069660 (6341569): 26S proteasome regulatory subunit T3 [K03063]
  PtrM4_062870 (6340939): 26S proteasome regulatory subunit T4 [K03064]
  PtrM4_146940 (6346818): 26S proteasome regulatory subunit T5 [K03065]
  PtrM4_151630 (6346409): 26S proteasome regulatory subunit T6 [K03066]
  PtrM4_033560 (6347168): 26S proteasome regulatory subunit N13 [K06691]
  PtrM4_116700 (6342976): 26S proteasome regulatory subunit N4 [K06693]
  PtrM4_062090 (6340865): proteasome activator subunit 4 [K06699]
  PtrM4_011950 (6340229): 26 proteasome complex subunit DSS1 [K10881]
  PtrM4_007710 (6338200): proteasome maturation protein [K11599]

This pathway is Proteasome - Pyrenophora tritici-repentis.
KEGG pathway ptrr03050
Class: Genetic Information Processing > Folding, sorting and degradation
